Organism: Helianthus annuus
Source: MapMan bin assignment (PLAZA 5.0)

Genes assigned to this bin (3):
- HanXRQChr04g0116911
- HanXRQChr16g0518611
- HanXRQChr17g0561791

MapMan bin: RNA biosynthesis > transcriptional regulation > transcription factor (VOZ)
Identifier: 15.5.34
Parent bin: RNA biosynthesis > transcriptional regulation
